Organism: Zea mays
Source: MapMan bin assignment (MapMan store resource 537)

Complex (9):
- LOC100284677 (uncharacterized LOC100284677)
- LOC100273976 (uncharacterized LOC100273976)
- Zm00001d025955
- LOC100284642 (VPS28-like protein)
- LOC100272263 (vacuolar protein-sorting-associated protein 37 homolog 1)
- LOC103651140 (vacuolar protein sorting-associated protein 28 homolog 1)
- LOC100272839 (SH3 domain-containing protein 2)
- LOC100304271 (Protein ELC-like)
- Zm00001d038935

Complex (5):
- LOC100191871 (uncharacterized LOC100191871)
- LOC100216977 (uncharacterized LOC100216977)
- LOC103651086 (vacuolar protein sorting-associated protein 36)
- Zm00001d011501
- Zm00001d021258

Complex (23):
LOC100284928 LOC100273289 LOC100278158 LOC100281033 LOC100193992 LOC100191382 LOC103654298 LOC100272755 LOC100216677 Zm00001d049582 LOC100286131 LOC100273036 LOC100279323 Zm00001d028738 LOC100273158 LOC100284170 Zm00001d021485 LOC542116 LOC100282251 LOC100284688 LOC100216894 LOC100191358 LOC103647208

VPS4-VTA1 complex (5):
LOC100283774 LOC103638323 LOC100276474 Zm00001d037415 LOC103634814

Regulatory protein (30):
Zm00001d052541, LOC100272875, LOC109943602, LOC100383750, Zm00001d041559, LOC103639343, LOC100273933, LOC103639341, Zm00001d023448, Zm00001d035059, Zm00001d034058, LOC103626769, LOC103636219, LOC103639342, LOC100272774, Zm00001d048482, Zm00001d028791, Zm00001d035660, Zm00001d034057, LOC103628194, LOC100216788, Zm00001d009730, LOC103641204, LOC100272798, Zm00001d045331,
Zm00001d004067, LOC100277671, LOC100191296, LOC100272449, Zm00001d042927

MapMan bin: Vesicle trafficking > endocytic trafficking > ESCRT-mediated sorting
Identifier: 22.3.1
Parent bin: Vesicle trafficking > endocytic trafficking
Child terms with annotated genes: Vesicle trafficking > endocytic trafficking > ESCRT-mediated sorting > ESCRT-I complex (9); Vesicle trafficking > endocytic trafficking > ESCRT-mediated sorting > ESCRT-II complex (5); Vesicle trafficking > endocytic trafficking > ESCRT-mediated sorting > ESCRT-III complex (23); Vesicle trafficking > endocytic trafficking > ESCRT-mediated sorting > VPS4-VTA1 ESCRT-disassembly complex (5); Vesicle trafficking > endocytic trafficking > ESCRT-mediated sorting > regulatory protein (ISTL) (30)
